One subsystem of EMBL GEMs Sporolactobacillus terrae DSM 11697, a genome-scale metabolic model of Sporolactobacillus terrae DSM 11697: 9 reactions and 8 genes.
The model file names no subsystems; reactions are grouped by the subsystem or pathway that their identifiers have in BiGG, VMH, KEGG or MetaCyc, so a group may be only a fragment of its pathway.

1. Dihydrofolate reductase
   7,8-Dihydrofolate + NADP+ ⇌ NADPH + Folate  (cytosol)
   Genes: WP_028975520.1

2. Formate-tetrahydrofolate ligase, EC 6.3.4.3
   ATP + Formate + 5,6,7,8-Tetrahydrofolate → 10-Formyltetrahydrofolate + ADP + Phosphate  (cytosol)
   Genes: WP_028975512.1 or WP_028976404.1

3. Methenyltetrahydrofolate cyclohydrolase, EC 3.5.4.9
   H2O + 5,10-Methenyltetrahydrofolate ⇌ 10-Formyltetrahydrofolate + H+  (cytosol)
   Genes: WP_028975512.1 or WP_028975560.1 or WP_028976404.1 or WP_081791684.1

4. Glycolaldehyde dehydrogenase, EC 1.2.1.21
   Glycolaldehyde + H2O + NAD+ → Glycolate + 2 H+ + NADH  (cytosol)

5. 2-amino-4-hydroxy-6-hydroxymethyldihydropteridine diphosphokinase
   ATP + 2 Amino 4 hydroxy 6 hydroxymethyl 7 8 dihydropteridine → AMP + H+ + 2 Amino 4 hydroxy 6 hydroxymethyl 7 8 dihydropteridine diphosphate  (cytosol)
   Genes: WP_028977196.1

6. Dihydropteroate synthase, EC 2.5.1.15
   4-Aminobenzoate + 2 Amino 4 hydroxy 6 hydroxymethyl 7 8 dihydropteridine diphosphate → Dihydropteroate + Diphosphate  (cytosol)
   Genes: WP_028977197.1

7. Methylenetetrahydrofolate dehydrogenase (NADP), EC 1.5.1.5
   5,10-Methylenetetrahydrofolate + NADP+ ⇌ 5,10-Methenyltetrahydrofolate + NADPH  (cytosol)
   Genes: WP_028976404.1

8. Methylenetetrahydrofolate dehydrogenase  NAD, EC 1.5.1.15
   5,10-Methylenetetrahydrofolate + NAD+ → 5,10-Methenyltetrahydrofolate + NADH  (cytosol)
   Genes: WP_028975560.1

9. 5 10 methylenetetrahydrofolatereductase  NADPH, EC 1.5.1.20
   2 H+ + 5,10-Methylenetetrahydrofolate + NADPH → 5-Methyltetrahydrofolate + NADP+  (cytosol)
   Genes: WP_028975645.1

Subsystem: Folate Metabolism